Organism: Bradyrhizobium pachyrhizi. Proteins placed by automatic annotation (unreviewed entries).

Member: molybdopterin synthase (EC 2.8.1.12). Genes: GPL21_26050 (A0A844SXE4)
  2 [molybdopterin-synthase sulfur-carrier protein]-C-terminal-Gly-aminoethanethioate + cyclic pyranopterin phosphate + H2O = molybdopterin + 2 [molybdopterin-synthase sulfur-carrier protein]-C-terminal Gly-Gly + 2 H(+) [RHEA:26333]
Member: molybdopterin molybdotransferase (EC 2.10.1.1). Genes: GPL21_04040 (A0A844SFG0), GPL21_20185 (A0A844SPM3), GPL21_20180 (A0A844SU49), GPL21_34300 (A0A844T1B7)
  adenylyl-molybdopterin + molybdate = Mo-molybdopterin + AMP + H(+) [RHEA:35047]
Member: GTP 3',8-cyclase (EC 4.1.99.22). Genes: moaA (GPL21_04840, A0A844SK50)
  GTP + AH2 + S-adenosyl-L-methionine = (8S)-3',8-cyclo-7,8-dihydroguanosine 5'-triphosphate + 5'-deoxyadenosine + L-methionine + A + H(+) [RHEA:49576]
Member: cyclic pyranopterin monophosphate synthase (EC 4.6.1.17). Genes: moaC (GPL21_04110, A0A844SJQ1)
  (8S)-3',8-cyclo-7,8-dihydroguanosine 5'-triphosphate = cyclic pyranopterin phosphate + diphosphate [RHEA:49580]
Other members. Genes: moaB (GPL21_00770, A0A844SDL6)

Pathway: molybdopterin biosynthesis (cofactor biosynthesis) in Bradyrhizobium pachyrhizi.
